Bacterial secretion system - Clostridium intestinale
KEGG pathway cint03070
Organism: Clostridium intestinale (Prokaryotes > Bacteria > Clostridia > Clostridium)
Genes are placed on KEGG's reference pathway by orthology. The organism may not use every step.
Only part of this genome's gene assignments is listed here.
Class: Environmental Information Processing > Membrane transport

## Genes
  secA (HZF06_19110): preprotein translocase subunit SecA [K03070; EC 7.4.2.8]
  secD (HZF06_15095): preprotein translocase subunit SecD [K03072]
  secE (HZF06_21365): preprotein translocase subunit SecE [K03073]
  secF (HZF06_15090): preprotein translocase subunit SecF [K03074]
  secG (HZF06_05210): preprotein translocase subunit SecG [K03075]
  secY (HZF06_21195): preprotein translocase subunit SecY [K03076]
  ffh (HZF06_10550): signal recognition particle subunit SRP54 [K03106; EC 3.6.5.4]
  ftsY (HZF06_10540): fused signal recognition particle receptor [K03110]
  yajC (HZF06_15115): preprotein translocase subunit YajC [K03210]
  yidC (HZF06_23990): YidC/Oxa1 family membrane protein insertase [K03217]
